Protein biosynthesis > translation initiation > Pre-Initiation Complex (PIC) module > eIF1 PIC assembly factor activity > assembly factor (eIF1)
Chenopodium quinoa, MapMan bin assignment (MapMan store resource 546)

Identifier: 17.3.1.1.1
Parent bin: Protein biosynthesis > translation initiation > Pre-Initiation Complex (PIC) module > eIF1 PIC assembly factor activity

Genes assigned to this bin (4):
aur62015666-ra aur62015781-ra aur62020438-ra aur62020537-ra
